A KEGG organism pathway
Organism: Sutterella wadsworthensis (Prokaryotes > Bacteria > Betaproteobacteria > Sutterella)
The steps and any description are KEGG's general ones. This genome's genes are matched to them by orthology.

## Reactions
* Glutathione => Cys-Gly + L-Glutamate. Glutathione + H2O <=> Cys-Gly + L-Glutamate (R00494, EC 3.4.19.13). Catalysed by gamma-glutamyltranspeptidase / glutathione hydrolase: I6J16_07260.
* Cys-Gly => Glycine + L-Cysteine. Cys-Gly + H2O <=> L-Cysteine + Glycine (R00899, EC 3.4.11.2). Catalysed by aminopeptidase N: pepN (I6J16_11875).
* Glutathione + L-Amino acid => (5-L-Glutamyl)-L-amino acid + Cys-Gly. Glutathione + L-Amino acid <=> Cys-Gly + (5-L-Glutamyl)-L-amino acid (R01262, EC 2.3.2.2). Catalysed by gamma-glutamyltranspeptidase / glutathione hydrolase: I6J16_07260.
* R-S-Glutathione => R-S-Cysteinylglycine + L-Glutamate. R-S-Glutathione + H2O <=> R-S-Cysteinylglycine + L-Glutamate (R03916, EC 2.3.2.2). Catalysed by gamma-glutamyltranspeptidase / glutathione hydrolase: I6J16_07260.
* R-S-Cysteinylglycine => S-Substituted L-cysteine + Glycine. R-S-Cysteinylglycine + H2O <=> S-Substituted L-cysteine + Glycine (R04951, EC 3.4.11.2). Catalysed by aminopeptidase N: pepN.
* L-Ornithine => Putrescine. L-Ornithine <=> Putrescine + CO2 (R00670, EC 4.1.1.17). Catalysed by ornithine decarboxylase: speC (I6J16_03055), speF (I6J16_01650).

The pathway described above: Glutathione metabolism - Sutterella wadsworthensis
KEGG pathway sws00480
Class: Metabolism > Metabolism of other amino acids
